# Nucleotide excision repair - Mycobacteroides abscessus subsp. massiliense CCUG 48898 = JCM 15300
KEGG pathway mabl03420
Organism: Mycobacteroides abscessus subsp. massiliense CCUG 48898 = JCM 15300 (Prokaryotes > Bacteria > Actinomycetota > Mycobacteroides)
Genes are placed on KEGG's reference pathway by orthology. The organism may not use every step.
Class: Genetic Information Processing > Replication and repair

Genes
MMASJCM_1167: transcription-repair coupling factor [K03723; EC 5.6.2.4]
MMASJCM_2264: excinuclease ABC subunit
MMASJCM_2257: excinuclease ABC subunit
MMASJCM_2743: excinuclease ABC subunit
